Pathway: RNA degradation - Ruminococcus sp. SR1/5
KEGG pathway rum03018
Organism: Ruminococcus sp. SR1/5 (Prokaryotes > Bacteria > Clostridia > Ruminococcus)
Derived from the reference map by orthology, which does not show that the pathway is active here.
Only part of this genome's gene assignments is listed here.
Class: Genetic Information Processing > Folding, sorting and degradation

Genes
- CK1_30390: 6-phosphofructokinase [K00850; EC 2.7.1.11]
- CK1_30500: Polyphosphate kinase [K00937; EC 2.7.4.1]
- CK1_18850: polyribonucleotide nucleotidyltransferase [K00962; EC 2.7.7.8]
- CK1_01230: enolase [K01689; EC 4.2.1.11]
- CK1_31180: enolase [K01689; EC 4.2.1.11]
- CK1_23100: transcription termination factor Rho [K03628]
- CK1_20540: ATP-dependent DNA helicase, RecQ-like [K03654; EC 5.6.2.4]
- CK1_35000: chaperone protein DnaK [K04043]
- CK1_00650: chaperonin GroL [K04077; EC 5.6.1.7]
- CK1_31160: RNAse R [K12573; EC 3.1.13.1]
